Organism: Lwoffella lincolnii. Proteins placed by automatic annotation (unreviewed entries).

Sub-pathway: malonyl-CoA from acetyl-CoA
Step 1 of 1: biotin carboxylase (EC 6.3.4.14). Genes: B0682_06815 (A0A1T0CDB2), B0682_03670 (A0A1T0CH99)
  N(6)-biotinyl-L-lysyl-[protein] + hydrogencarbonate + ATP = N(6)-carboxybiotinyl-L-lysyl-[protein] + ADP + phosphate + H(+) [RHEA:13501]
Step 1 of 1: acetyl-CoA carboxytransferase (EC 2.1.3.15). Genes: accA (B0682_07660, A0A1T0CD62), accD (B0682_06435, A0A1T0CEH7)
  N(6)-carboxybiotinyl-L-lysyl-[protein] + acetyl-CoA = N(6)-biotinyl-L-lysyl-[protein] + malonyl-CoA [RHEA:54728]

Pathway: malonyl-CoA biosynthesis (lipid metabolism) in Lwoffella lincolnii.
